Porphyrin and chlorophyll metabolism in unclassified Christensenellaceae-Catabacteriaceae (metagenomic species pangenome msp_1094)
Subsystem of Gut microbiome atlas model msp_1094, a genome-scale metabolic model of unclassified Christensenellaceae-Catabacteriaceae (metagenomic species pangenome msp_1094). It holds 14 reactions.
The model file names no subsystems; reactions are grouped by the subsystem or pathway that their identifiers have in BiGG, VMH, KEGG or MetaCyc, so a group may be only a fragment of its pathway.

1. 5-Aminolevulinate hydro-lyase(adding 5-aminolevulinate and, EC 4.2.1.24
   2 5-Aminolevulinate → 2 H2O + H+ + Porphobilinogen  (cytosol)

2. Porphobilinogen ammonia-lyase (polymerizing), EC 2.5.1.61, 4.3.1.8
   H2O + 4 Porphobilinogen → 4 NH3 + Hydroxymethylbilane  (cytosol)

3. Hydroxymethylbilane hydro-lyase(cyclizing), EC 4.2.1.75
   Hydroxymethylbilane ⇌ H2O + UroporphyrinogenIII  (cytosol)

4. Uroporphyrinogen-III carboxy-lyase, EC 4.1.1.37
   4 H+ + UroporphyrinogenIII ⇌ 4 CO2 + CoproporphyrinogenIII  (cytosol)

5. coproporphyrinogen-III:S-adenosyl-L-methionine, EC 1.3.99.22
   2 S-Adenosyl-L-methionine + CoproporphyrinogenIII ⇌ 2 CO2 + 2 L-Methionine + ProtoporphyrinogenIX + 2 5'-Deoxyadenosine  (cytosol)

6. Protoporphyrin ferro-lyase, EC 4.99.1.1
   Protoporphyrin + Fe2+ → Heme + 2 H+  (cytosol)

7. (S)-4-Amino-5-oxopentanoate 4,5-aminomutase, EC 5.4.3.8
   5-Aminolevulinate ⇌ L-Glutamate1-semialdehyde  (cytosol)

8. L-glutamate-semialdehyde: NADP+, EC 1.2.1.70
   NADPH + H+ + L-Glutamyl-tRNA-Glu ⇌ NADP + L-Glutamate1-semialdehyde + tRNA-Glu  (cytosol)

9. L-Glutamate:tRNA(Glu) ligase (AMP-forming), EC 6.1.1.17, 6.1.1.24
   ATP + L-Glutamate + H+ + tRNA-Glu → PPi + AMP + L-Glutamyl-tRNA-Glu  (cytosol)

10. Nicotinate-nucleotide:dimethylbenzimidazole, EC 2.4.2.21
   Nicotinate ribonucleotide + Dimethylbenzimidazole ⇌ H+ + Niacin + alpha-Ribazole 5'-phosphate  (cytosol)

11. Uroporphyrinogen I carboxy-lyase, EC 4.1.1.37
   4 H+ + UroporphyrinogenI ⇌ 4 CO2 + CoproporphyrinogenI  (cytosol)

12. rxn07587, EC 2.1.1.195
   S-Adenosyl-homocysteine + H+ + Cobalt-precorrin 6 → S-Adenosyl-L-methionine + Cobalt-precorrin 5B  (cytosol)

13. cob(I)alamin adenosyltransferase, EC 2.5.1.17
   ATP + Cbl ⇌ Calomide + Triphosphate  (cytosol)

14. cobaltochelatase, EC 6.6.1.2
   H2O + ATP + Co2+ + Hydrogenobyrinate diamide ⇌ ADP + Phosphate + 2 H+ + Cob(II)yrinate diamide  (cytosol)